Organism: Homo sapiens
Evidence: text mining, prediction, high-throughput screens or automatic expansion of pathway diagrams; not curated as such by hand

Text-mined or predicted regulation:
1. Transcription factors without a cited paper, each regulates transcription of [this gene product]: CEBPA, CTCF, E2F4, EGR1, ESR1, ETS1, FOS, FOXA1, GATA3, HNF4A, MITF, PRDM14, STAT1, TAL1, TFAP2C [PAZAR, DoRothEA confidence D]; ESR2 [HOCOMOCO, ReMap, DoRothEA confidence C]; SMAD4 [ReMap, DoRothEA confidence D]

Target: PCTP
Identifier: Q9UKL6
Protein name: Phosphatidylcholine transfer protein